# Inositol phosphate metabolism - Pandoraea fibrosis
KEGG pathway pfib00562
Organism: Pandoraea fibrosis (Prokaryotes > Bacteria > Betaproteobacteria > Pandoraea)
Genes are placed on KEGG's reference pathway by orthology. The organism may not use every step.
Class: Metabolism > Carbohydrate metabolism

Reactions
1D-myo-Inositol 3-phosphate => myo-Inositol. 1D-myo-Inositol 3-phosphate + H2O <=> myo-Inositol + Orthophosphate (R01187, EC 3.1.3.25). Catalysed by myo-inositol-1(or 4)-monophosphatase: PI93_018095.
Inositol 1-phosphate => myo-Inositol. Inositol 1-phosphate + H2O <=> myo-Inositol + Orthophosphate (R01185, EC 3.1.3.25). Catalysed by myo-inositol-1(or 4)-monophosphatase: PI93_018095.
3-Oxopropanoate => Acetyl-CoA. 3-Oxopropanoate + CoA + NAD+ <=> Acetyl-CoA + CO2 + NADH + H+ (R00705, EC 1.2.1.18, 1.2.1.27). Catalysed by malonate-semialdehyde dehydrogenase (acetylating) / methylmalonate-semialdehyde dehydrogenase: mmsA (PI93_007395), mmsA (PI93_003695).
3-Oxopropanoate => Acetyl-CoA. 3-Oxopropanoate + CoA + NADP+ <=> Acetyl-CoA + CO2 + NADPH + H+ (R00706, EC 1.2.1.18). Catalysed by malonate-semialdehyde dehydrogenase (acetylating) / methylmalonate-semialdehyde dehydrogenase: mmsA.
Glycerone phosphate => D-Glyceraldehyde 3-phosphate. D-Glyceraldehyde 3-phosphate <=> Glycerone phosphate (R01015, EC 5.3.1.1). Catalysed by triosephosphate isomerase (TIM): PI93_018490.
myo-Inositol 4-phosphate => myo-Inositol. myo-Inositol 4-phosphate + H2O <=> myo-Inositol + Orthophosphate (R01186, EC 3.1.3.25). Catalysed by myo-inositol-1(or 4)-monophosphatase: PI93_018095.
Phytic acid => Inositol 1,2,3,5,6-pentakisphosphate. Phytic acid + H2O <=> Inositol 1,2,3,5,6-pentakisphosphate + Orthophosphate (R03372, EC 3.1.3.26). Catalysed by 4-phytase / acid phosphatase: PI93_003430.
